A KEGG organism pathway
Organism: Stanieria sp. NIES-3757 (Prokaryotes > Bacteria > Cyanobacteriota > Stanieria)
Genes are placed on KEGG's reference pathway by orthology. The organism may not use every step.

## Genes
  STA3757_15580: 5-formyltetrahydrofolate cyclo-ligase [K01934; EC 6.3.3.2]
  glyA (STA3757_31750): serine hydroxymethyltransferase [K00600; EC 2.1.2.1]
  metH (STA3757_17310): 5-methyltetrahydrofolate--homocysteine methyltransferase [K00548; EC 2.1.1.13]

This pathway is Folate transport and metabolism - Stanieria sp. NIES-3757.
KEGG pathway stan04981
Class: Organismal Systems > Digestive system
